Isoprenoid biosynthesis in Sandaracinobacteroides saxicola M6

Genome GCF_014117445.1 (Alphaproteobacteria); 10 of 18 orthologous groups present.

- GlpA, Glycerol-3-phosphate dehydrogenase (COG0578; EC 1.1.5.3): H3309_RS13045 (WP_182295119.1, 485 aa)
  a quinone + sn-glycerol 3-phosphate = dihydroxyacetone phosphate + a quinol
- GpsA, Glycerol-3-phosphate dehydrogenase (COG0240; EC 1.1.1.94): H3309_RS16370 (WP_182296130.1, 327 aa)
  (1) sn-glycerol 3-phosphate + NAD(+) = dihydroxyacetone phosphate + NADH + H(+). (2) sn-glycerol 3-phosphate + NADP(+) = dihydroxyacetone phosphate + NADPH + H(+)
- LldD, Isopentenyl-diphosphate delta-isomerase (COG1304; EC 5.3.3.2): H3309_RS13200 (WP_182298756.1, 388 aa)
  isopentenyl diphosphate = dimethylallyl diphosphate
- Dxr, 1-deoxy-D-xylulose 5-phosphate reductoisomerase (COG0743; EC 1.1.1.267): H3309_RS05945 (WP_182297828.1, 384 aa)
  2-C-methyl-D-erythritol 4-phosphate + NADP(+) = 1-deoxy-D-xylulose 5-phosphate + NADPH + H(+)
- IspA, Geranylgeranyl pyrophosphate synthase (COG0142; EC 2.5.1.10): H3309_RS06455 (WP_182297922.1, 298 aa), H3309_RS08915 (WP_182294395.1, 337 aa)
  isopentenyl diphosphate + (2E)-geranyl diphosphate = (2E,6E)-farnesyl diphosphate + diphosphate
- IspD, 2-C-methyl-D-erythritol 4-phosphate cytidylyltransferase (COG1211; EC 2.7.7.60): H3309_RS07480 (WP_182298132.1, 379 aa)
  2-C-methyl-D-erythritol 4-phosphate + CTP + H(+) = 4-CDP-2-C-methyl-D-erythritol + diphosphate
- IspE, 4-diphosphocytidyl-2-C-methyl-D-erythritol 2-phosphate synthase (COG1947; EC 2.7.1.148): H3309_RS00945 (WP_243453793.1, 269 aa)
  4-CDP-2-C-methyl-D-erythritol + ATP = 4-CDP-2-C-methyl-D-erythritol 2-phosphate + ADP + H(+)
- IspF, 2-C-methyl-D-erythritol 2,4-cyclodiphosphate synthase (COG0245; EC 4.6.1.12): H3309_RS07480 (WP_182298132.1, 379 aa)
  4-CDP-2-C-methyl-D-erythritol 2-phosphate = 2-C-methyl-D-erythritol 2,4-cyclic diphosphate + CMP
- IspG, 4-hydroxy-3-methylbut-2-enyl diphosphate synthase IspG/GcpE (COG0821; EC 1.17.7.1;EC 1.17.7.3): H3309_RS03005 (WP_182297310.1, 375 aa)
  (2E)-4-hydroxy-3-methylbut-2-enyl diphosphate + 2 oxidized [2Fe-2S]-[ferredoxin] + H2O = 2-C-methyl-D-erythritol 2,4-cyclic diphosphate + 2 reduced [2Fe-2S]-[ferredoxin] + H(+); (2E)-4-hydroxy-3-methylbut-2-enyl diphosphate + oxidized [flavodoxin] + H2O + 2 H(+) = 2-C-methyl-D-erythritol 2,4-cyclic diphosphate + reduced [flavodoxin]
- IspH, 4-Hydroxy-3-methylbut-2-enyl diphosphate reductase IspH (COG0761; EC 1.17.7.4): H3309_RS04065 (WP_182297496.1, 311 aa)
  (1) isopentenyl diphosphate + 2 oxidized [2Fe-2S]-[ferredoxin] + H2O = (2E)-4-hydroxy-3-methylbut-2-enyl diphosphate + 2 reduced [2Fe-2S]-[ferredoxin] + 2 H(+). (2) dimethylallyl diphosphate + 2 oxidized [2Fe-2S]-[ferredoxin] + H2O = (2E)-4-hydroxy-3-methylbut-2-enyl diphosphate + 2 reduced [2Fe-2S]-[ferredoxin] + 2 H(+)
Not found in this genome: DAK1 (COG2376), GldA (COG0371), PksG (COG3425), HMG1 (COG1257), ERG12 (COG1577), ERG8 (COG3890), MVD1 (COG3407), Idi (COG1443)
